Selenocysteinyl-tRNA(Sec) biosynthesis in Neogobius melanostomus

Class: Aminoacyl-tRNA biosynthesis. Proteins placed by automatic annotation (unreviewed entries).

Sub-pathway: selenocysteinyl-tRNA(Sec) from L-seryl-tRNA(Sec) (archaeal/eukaryal route)
Step 2 of 2: O-phospho-L-seryl-tRNA(Sec):L-selenocysteinyl-tRNA synthase (EC 2.9.1.2). Genes: ENSNMLG00000027209.1 (A0A8C6V230)
  O-phospho-L-seryl-tRNA(Sec) + selenophosphate + H2O = L-selenocysteinyl-tRNA(Sec) + 2 phosphate [RHEA:25041]
